A KEGG organism pathway
Organism: Bombus affinis (rusty patched bumble bee) (Eukaryotes > Animals > Insects > Hymenoptera)
Derived from the reference map by orthology, which does not show that the pathway is active here.

[Interactions and regulation (reference wiring, genes placed by orthology)]
- ds indirectly activates the complex of kibra + Mer.
- ft indirectly activates the complex of kibra + Mer.
- 126920919 [CSNK1E] indirectly activates the complex of kibra + Mer.
- kibra indirectly activates the complex of 126921754 [SAV1] + hpo.
- Rassf/126914218 [RASSF2_4] inhibits hpo.
- hpo activates wts and mats by phosphorylation.
- wts inhibits yki by phosphorylation.
- jub inhibits 126921754 [SAV1] and wts.
- yki binds scalloped.
- ds indirectly activates the complex of kibra + Mer + 126915402 [EX].
- ft indirectly activates the complex of kibra + Mer + 126915402 [EX].
- 126920919 [CSNK1E] indirectly activates the complex of kibra + Mer + 126915402 [EX].
- kibra indirectly activates the complex of 126921754 [SAV1] + hpo.
- wts inhibits yki.
- Pak3 indirectly activates scalloped.

[Genes]
- ds (126914261): protein dachsous isoform X1 [K16507]
- ft (126919197): cadherin-related tumor suppressor [K16669]
- 126920919: casein kinase I-like isoform X1 [K08960; EC 2.7.11.1]
- Mer (126925310): merlin isoform X1 [K16684]
- kibra (126923583): protein kibra isoform X1 [K16685]
- hpo (126927050): serine/threonine-protein kinase 3 isoform X1 [K04412]
- 126921754: scaffold protein salvador-like isoform X1 [K16686]
- wts (126913992): serine/threonine-protein kinase Warts-like [K08791; EC 2.7.11.1]
- mats (126920874): MOB kinase activator-like 1 [K06685]
- jub (126922530): LIM domain-containing protein jub [K16682]
- yki (126927066): transcriptional coactivator YAP1-like [K16687]
- scalloped (126914695): transcriptional enhancer factor TEF-1 isoform X1 [K09448]
- 126915402: protein expanded-like isoform X1 [K16683]
- Rassf (126914208): uncharacterized protein LOC126914208 isoform X1 [K09851]
- 126914218: uncharacterized protein LOC126914218 [K09851]
- Pak3 (126915102): serine/threonine-protein kinase PAK 1 [K04409; EC 2.7.11.1]

Name of this pathway: Hippo signaling pathway - multiple species - Bombus affinis (rusty patched bumble bee)
KEGG pathway baff04392
Class: Environmental Information Processing > Signal transduction
